Organism: Cucumis sativus
Source: MapMan bin assignment (MapMan store resource 536)

Component Pex5 (1):
csav3_3g003580

Component Pex7 (1):
csav3_6g050930

MapMan bin: Protein translocation > peroxisome > importomer translocation system > cargo-receptor system
Identifier: 23.4.1.1
Parent bin: Protein translocation > peroxisome > importomer translocation system
Child terms with annotated genes: Protein translocation > peroxisome > importomer translocation system > cargo-receptor system > component Pex5 (1); Protein translocation > peroxisome > importomer translocation system > cargo-receptor system > component Pex7 (1)
